Prephenate biosynthesis in Aminipila butyrica

Class: Metabolic intermediate biosynthesis. Proteins placed by automatic annotation (unreviewed entries).

Sub-pathway: prephenate from chorismate
Step 1 of 1: chorismate mutase (EC 5.4.99.5); prephenate dehydratase (EC 4.2.1.51). Genes: Ami103574_01410 (A0A858BR92)
  chorismate = prephenate [RHEA:13897]
  prephenate + H(+) = 3-phenylpyruvate + CO2 + H2O [RHEA:21648]
